Pathway: ABC transporters - Pampinifervens diazotrophicum
KEGG pathway pdiz02010
Organism: Pampinifervens diazotrophicum (Prokaryotes > Bacteria > Aquificota > Pampinifervens)
Genes are placed on KEGG's reference pathway by orthology. The organism may not use every step.
Only part of this genome's gene assignments is listed here.
Class: Environmental Information Processing > Membrane transport

Interactions and regulation (reference wiring, genes placed by orthology)
- Key: -> activation, -| inhibition, => induced expression, =| repressed expression, --- binding, -+- dissociation, ..> indirect effect, -/- lost interaction, ... state change.
- Orthophosphate is linked to the complex of pstA + pstC (relation type not given)
- Molybdate is linked to modA (relation type not given)
- Lipopolysaccharide is linked to lptB (relation type not given)
- Urea is linked to the complex of urtC + urtB + urtA (relation type not given)

Genes
- modA (IAE16_08125): molybdate transport system substrate-binding protein [K02020]
- pstC (IAE16_00710): phosphate transport system permease protein [K02037]
- pstA (IAE16_00705): phosphate transport system permease protein [K02038]
- lptB (IAE16_01895): lipopolysaccharide export system ATP-binding protein [K06861; EC 7.5.2.5]
- urtA (IAE16_05490): urea transport system substrate-binding protein [K11959]
- urtB (IAE16_05495): urea transport system permease protein [K11960]
- urtC (IAE16_05500): urea transport system permease protein [K11961]
